Steroid hormone biosynthesis in Arabidopsis thaliana
Subsystem of Path2Models BMID000000140799, a genome-scale metabolic model of Arabidopsis thaliana. It holds 4 reactions and 1 gene.
The model assigns no subsystems; reactions are grouped by the KEGG pathway of their KEGG reaction, so a group may be only a fragment of its pathway. Arrows are two-way because the pipeline did not curate directions.

reaction | equation | compartment | EC | gene rule | PMID
Estradiol-17beta:NAD+ 17-oxidoreductase | H(+) + NADH(2-) + estrone <-> 17beta-estradiol + NAD(+) | intracellular | 1.1.1.51, 1.1.1.62 | KCR1 | -
Estradiol-17beta:NADP+ 17-oxidoreductase | H(+) + estrone + NADPH <-> 17beta-estradiol + NADP(+) | intracellular | 1.1.1.51, 1.1.1.62 | KCR1 | -
Estriol:NADP+ 17-oxidoreductase | H(+) + 16alpha-hydroxyestrone + NADPH <-> estriol + NADP(+) | intracellular | 1.1.1.62 | KCR1 | -
Estriol:NAD+ 17-oxidoreductase | H(+) + NADH(2-) + 16alpha-hydroxyestrone <-> estriol + NAD(+) | intracellular | 1.1.1.62 | KCR1 | -